Selenocompound metabolism in Gardnerella kenyensis
Subsystem of 2026100.4 (emmamglass/Gardnerella_Pangenome), a genome-scale metabolic model of Gardnerella kenyensis. It holds 6 reactions and 15 genes.
The model file names no subsystems; reactions are grouped by the subsystem or pathway that their identifiers have in BiGG, VMH, KEGG or MetaCyc, so a group may be only a fragment of its pathway.
The model names genes by KEGG entries, such as myv:G155_14230. These are probably homologs, not this organism's own genes.

1. Hydrogen selenide:NADP+ oxidoreductase (rxn32752_c), EC 1.8.1.-, 1.8.1.9
   3 NADPH + Selenite + 4 H+ <=> 3 NADP + Selenide + 3 H2O  (cytosol)
   Genes: myv:G155_14230 or lbm:DS830_04655 or gva:HMPREF0424_0054 or ffa:FFWV33_10370

2. CHLREDRAFT_179884 aminotransferase-like protein [SP:A8JGE3_CHLRE] (rxn34306_c), EC 4.4.1.16
   AH2 + Selenocysteine <=> A + L-Alanine + Selenide  (cytosol)
   Genes: cuj:CUL131002_1183c or gva:HMPREF0424_0386 or rvi:RVIR1_05940

3. methaneselenol:NADP+ oxidoreductase (rxn16213_c), EC 1.8.1.9
   Methylselenic acid + 2 NADPH + 3 H+ <=> Methaneselenol + 2 H2O + 2 NADP  (cytosol)
   Genes: myv:G155_14230 or lbm:DS830_04655 or gva:HMPREF0424_0054 or ffa:FFWV33_10370

4. ATP:selenate adenylyltransferase (rxn23129_c), EC 2.7.7.4
   Selenate + ATP <=> PPi + Adenylylselenate  (cytosol)
   Genes: abq:ABAZ39_06030 or pmob:HG718_01310 or rpe:RPE_1761 or pcay:FRD00_13355 or bra:BRADO1063

5. 5-methyltetrahydropteroyltri-L-glutamate:L-selenohomocysteine Se-methyltransferase (rxn16206_c), EC 2.1.1.13, 2.1.1.14
   5-Methyltetrahydropteroyltri-L-glutamate + Selenohomocysteine <=> Tetrahydropteroyltri-L-glutamate + Selenomethionine  (cytosol)
   Genes: daa:AKL17_2636 or gva:HMPREF0424_0934

6. Selenomethionine:tRNAMet ligase (AMP-forming) (rxn06781_c), EC 6.1.1.10
   ATP + 2 H+ + Selenomethionine + tRNA(Met) <=> Selenomethionyl-tRNA(Met) + PPi + AMP  (cytosol)
   Genes: gva:HMPREF0424_1256

Genes: myv:G155_14230, lbm:DS830_04655, gva:HMPREF0424_0054, ffa:FFWV33_10370, abq:ABAZ39_06030, pmob:HG718_01310, rpe:RPE_1761, pcay:FRD00_13355, bra:BRADO1063, cuj:CUL131002_1183c, gva:HMPREF0424_0386, rvi:RVIR1_05940, daa:AKL17_2636, gva:HMPREF0424_0934, gva:HMPREF0424_1256